Pyrimidine degradation in Kiritimatiella glycovorans L21-Fru-AB

Genome GCF_001017655.1 (Other_Bacteria); 2 of 7 orthologous groups present.

- PncA, Ureidoacrylate amidohydrolase (COG1335; EC 3.5.1.110): L21SP4_RS06870 (WP_052881960.1, 225 aa)
  (1) (Z)-3-ureidoacrylate + H2O + H(+) = (Z)-3-aminoacrylate + NH4(+) + CO2. (2) (Z)-2-methylureidoacrylate + H2O + H(+) = (Z)-2-methylaminoacrylate + NH4(+) + CO2
- NfnB, Malonic semialdehyde reductase (COG0778; EC 1.1.1.298): L21SP4_RS02650 (WP_201774671.1, 171 aa), L21SP4_RS05140 (WP_052881656.1, 173 aa), L21SP4_RS05465 (WP_052881709.1, 178 aa), L21SP4_RS09805 (WP_052882489.1, 257 aa), L21SP4_RS09810 (WP_082116681.1, 231 aa)
  3-hydroxypropanoate + NADP(+) = 3-oxopropanoate + NADPH + H(+)
Not found in this genome: SsuD (COG2141), RidA (COG0251), YdfG (COG4221), RutF (COG1853), UraA (COG2233)
